# Secondary metabolism > terpenoids > carotenoid biosynthesis > xanthophylls > violaxanthin de-epoxidase (VDE)

Organism: Gossypium hirsutum
Source: MapMan bin assignment (PLAZA 5.0)

Genes assigned to this bin (2):
- Gohir.A11G241000
- Gohir.D11G250400

Identifier: 9.1.6.2.2
Parent bin: Secondary metabolism > terpenoids > carotenoid biosynthesis > xanthophylls
